Organism: Mycobacterium cookii. Proteins placed by automatic annotation (unreviewed entries).

Sub-pathway: S-adenosyl-L-methionine from L-methionine
Step 1 of 1: methionine adenosyltransferase (EC 2.5.1.6). Genes: metK (MCOO_04400, A0A7I7KQQ0)
  L-methionine + ATP + H2O = S-adenosyl-L-methionine + phosphate + diphosphate [RHEA:21080]

Pathway: S-adenosyl-L-methionine biosynthesis (amino-acid biosynthesis) in Mycobacterium cookii.
